EMBL GEMs Shewanella baltica OS678: Transport, extracellular
Organism: Shewanella baltica OS678
44 reactions and 33 genes.
The model file names no subsystems; reactions are grouped by the subsystem or pathway that their identifiers have in BiGG, VMH, KEGG or MetaCyc, so a group may be only a fragment of its pathway.

- Acetoacetate [extracellular space] + H+ [extracellular space] <=> Acetoacetate [cytosol] + H+ [cytosol]. Acetoacetate transport via proton symport, encoded by SBAL678_RS39700 [WP_012197420_1].
- Acetaldehyde [extracellular space] <=> Acetaldehyde [cytosol]. Acetaldehyde reversible transport, spontaneous (no gene).
- L-Alanine [extracellular space] + H+ [extracellular space] <=> L-Alanine [cytosol] + H+ [cytosol]. L alanine reversible transport via proton symport, encoded by SBAL678_RS43405 [WP_006079981_1] or SBAL678_RS29230 [WP_006084972_1].
- L-Alanine [extracellular space] + Sodium [extracellular space] => L-Alanine [cytosol] + Sodium [cytosol]. Alanine-Sodium symporter, encoded by SBAL678_RS43405 [WP_006079981_1] or SBAL678_RS27810 [WP_006085998_1].
- L-Aspartate [extracellular space] + 2 H+ [extracellular space] => L-Aspartate [cytosol] + 2 H+ [cytosol]. Aspartate transport via proton symport (2 H), encoded by SBAL678_RS41985 [WP_006084030_1].
- L-Aspartate [extracellular space] + 3 H+ [extracellular space] => L-Aspartate [cytosol] + 3 H+ [cytosol]. L-asparate transport via proton symport (3 H), encoded by SBAL678_RS24920 [WP_006086569_1].
- Butyrate (n-C4:0) [extracellular space] + H+ [extracellular space] <=> Butyrate (n-C4:0) [cytosol] + H+ [cytosol]. Butyrate transport via proton symport, reversible, encoded by SBAL678_RS39700 [WP_012197420_1].
- Benzoate [extracellular space] <=> Benzoate [cytosol]. Benzoate transport (diffusion), spontaneous (no gene).
- Choline [extracellular space] + H+ [extracellular space] <=> Choline [cytosol] + H+ [cytosol]. Choline transport via proton symport, encoded by SBAL678_RS31385 [WP_006085322_1].
- CO2 [extracellular space] <=> CO2 [cytosol]. CO2 transporter via diffusion, spontaneous (no gene).
- Deoxyadenosine [extracellular space] + H+ [extracellular space] => Deoxyadenosine [cytosol] + H+ [cytosol]. Deoxyadenosine transport in via proton symport, encoded by SBAL678_RS40410 [WP_006086933_1].
- Deoxycytidine [extracellular space] + H+ [extracellular space] => Deoxycytidine [cytosol] + H+ [cytosol]. Deoxycytidine transport in via proton symport, encoded by SBAL678_RS40410 [WP_006086933_1].
- H+ [extracellular space] + D-Lactate [extracellular space] <=> H+ [cytosol] + D-Lactate [cytosol]. D lactate transport via proton symport, encoded by SBAL678_RS30380 [WP_006085150_1].
- Deoxyuridine [extracellular space] + H+ [extracellular space] => Deoxyuridine [cytosol] + H+ [cytosol]. Deoxyuridine transport in via proton symport, encoded by SBAL678_RS40410 [WP_006086933_1].
- Formate [extracellular space] <=> Formate [cytosol]. Formate transport via diffusion, encoded by focA [WP_006085405_1].
- Fumarate [extracellular space] + 2 H+ [extracellular space] => Fumarate [cytosol] + 2 H+ [cytosol]. Fumarate transport via proton symport (2 H), encoded by SBAL678_RS41985 [WP_006084030_1].
- Fumarate [extracellular space] + 3 H+ [extracellular space] => Fumarate [cytosol] + 3 H+ [cytosol]. Fumarate transport via proton symport (3 H), encoded by SBAL678_RS24920 [WP_006086569_1].
- D-Glucose [extracellular space] + H+ [extracellular space] => D-Glucose [cytosol] + H+ [cytosol]. D-glucose transport in via proton symport, encoded by SBAL678_RS33780 [WP_006087299_1].
- Glycine [extracellular space] + H+ [extracellular space] <=> Glycine [cytosol] + H+ [cytosol]. Glycine reversible transport via proton symport, encoded by SBAL678_RS43405 [WP_006079981_1] or SBAL678_RS29230 [WP_006084972_1].
- H2O [extracellular space] <=> H2O [cytosol]. H2O transport via diffusion, encoded by aqpZ [WP_006085047_1] (can also be spontaneous).
- Hydrogen sulfide [extracellular space] <=> Hydrogen sulfide [cytosol]. H2St, spontaneous (no gene).
- H+ [extracellular space] + Indole [extracellular space] <=> H+ [cytosol] + Indole [cytosol]. Indole transport via proton symport, reversible, encoded by mtr [WP_006084612_1].
- H+ [extracellular space] + Potassium [extracellular space] => H+ [cytosol] + Potassium [cytosol]. Potassium reversible transport  via proton symport, encoded by SBAL678_RS23435 [WP_006083804_1] or SBAL678_RS23455 [WP_006084792_1] or SBAL678_RS31000 [WP_006085259_1] or (SBAL678_RS23610 [WP_012196481_1] and SBAL678_RS23615 [WP_012196482_1]).
- H+ [extracellular space] + Lactose [extracellular space] <=> H+ [cytosol] + Lactose [cytosol]. Lactose transport via proton symport, no gene assigned.
- 2 H+ [extracellular space] + L-Malate [extracellular space] => 2 H+ [cytosol] + L-Malate [cytosol]. Malate transport via proton symport (2 H), encoded by SBAL678_RS41985 [WP_006084030_1].
- 3 H+ [extracellular space] + L-Malate [extracellular space] => 3 H+ [cytosol] + L-Malate [cytosol]. Malate transport via proton symport (3 H), encoded by SBAL678_RS24920 [WP_006086569_1].
- Sodium [cytosol] + H+ [extracellular space] => H+ [cytosol] + Sodium [extracellular space]. Sodium proton antiporter  HNA is 11, encoded by SBAL678_RS28445 [WP_006085897_1] or SBAL678_RS28190 [WP_012196741_1] or SBAL678_RS41525 [WP_012197589_1].
- 2 Sodium [cytosol] + 3 H+ [extracellular space] => 3 H+ [cytosol] + 2 Sodium [extracellular space]. Sodium proton antiporter (H:NA is 1.5), encoded by SBAL678_RS32395 [WP_006081246_1] or nhaB [WP_006081283_1].
- Ammonium [extracellular space] <=> Ammonium [cytosol]. Ammonia reversible transport, encoded by amtB [WP_012197658_1] (can also be spontaneous).
- NMN [extracellular space] => NMN [cytosol]. NMN permease, encoded by pnuC [WP_006087018_1].
- O2 [extracellular space] <=> O2 [cytosol]. O2 transport  diffusion, spontaneous (no gene).
- H+ [extracellular space] + Phosphate [extracellular space] <=> H+ [cytosol] + Phosphate [cytosol]. Phosphate reversible transport via symport, encoded by SBAL678_RS28050 [WP_006082932_1] or SBAL678_RS43785 [WP_012090357_1] or SBAL678_RS41650 [WP_012197606_1].
- H+ [extracellular space] + L-Proline [extracellular space] <=> H+ [cytosol] + L-Proline [cytosol]. L proline reversible transport via proton symport, encoded by putP [WP_006079435_1] or putP [WP_006085485_1].
- Sodium [extracellular space] + L-Proline [extracellular space] => Sodium [cytosol] + L-Proline [cytosol]. Na+/Proline-L symporter, encoded by putP [WP_006079435_1] or putP [WP_006085485_1].
- Ornithine [cytosol] + Putrescine [extracellular space] <=> Putrescine [cytosol] + Ornithine [extracellular space]. Putrescine/ornithine antiporter, encoded by potE [WP_006084479_1].
- H+ [extracellular space] + Putrescine [extracellular space] => H+ [cytosol] + Putrescine [cytosol]. Putrescine transport in via proton symport, reversible, encoded by potE [WP_006084479_1].
- Sodium [extracellular space] + L-Serine [extracellular space] => Sodium [cytosol] + L-Serine [cytosol]. L-serine via sodium symport, encoded by sstT [WP_006082286_1].
- Spermidine [cytosol] + H+ [extracellular space] => H+ [cytosol] + Spermidine [extracellular space]. Spermidine transport out via proton antiport, encoded by SBAL678_RS26340 [WP_006083193_1].
- 2 H+ [extracellular space] + Succinate [extracellular space] => 2 H+ [cytosol] + Succinate [cytosol]. Succinate transport via proton symport (2 H), encoded by SBAL678_RS41985 [WP_006084030_1].
- H+ [extracellular space] + Succinate [extracellular space] <=> H+ [cytosol] + Succinate [cytosol]. Succinate transport via proton symport, encoded by SBAL678_RS41985 [WP_006084030_1].
- 3 H+ [extracellular space] + Succinate [extracellular space] => 3 H+ [cytosol] + Succinate [cytosol]. Succintate transport via proton symport (3 H), encoded by SBAL678_RS24920 [WP_006086569_1].
- Sodium [extracellular space] + L-Threonine [extracellular space] => Sodium [cytosol] + L-Threonine [cytosol]. L-threonine  via sodium symport, encoded by sstT [WP_006082286_1].
- Uracil [extracellular space] <=> Uracil [cytosol]. Uracil transport via facilated diffusion, encoded by SBAL678_RS32665 [WP_006086333_1].
- H+ [extracellular space] + Uridine [extracellular space] => H+ [cytosol] + Uridine [cytosol]. Uridine transport in via proton symport, encoded by SBAL678_RS40410 [WP_006086933_1].